Organism: Amycolatopsis suaedae. Proteins placed by automatic annotation (unreviewed entries).

Sub-pathway: L-threonine from L-aspartate
Step 1 of 5: aspartate kinase (EC 2.7.2.4). Genes: EWH70_05895 (A0A4Q7JC15)
  L-aspartate + ATP = 4-phospho-L-aspartate + ADP [RHEA:23776]
Step 2 of 5: aspartate-semialdehyde dehydrogenase (EC 1.2.1.11). Genes: asd (EWH70_05900, A0A4Q7JC31)
  L-aspartate 4-semialdehyde + phosphate + NADP(+) = 4-phospho-L-aspartate + NADPH + H(+) [RHEA:24284]
Step 3 of 5: homoserine dehydrogenase (EC 1.1.1.3). Genes: EWH70_27695 (A0A4Q7J1Y7)
  L-homoserine + NAD(+) = L-aspartate 4-semialdehyde + NADH + H(+) [RHEA:15757]
  L-homoserine + NADP(+) = L-aspartate 4-semialdehyde + NADPH + H(+) [RHEA:15761]
Step 4 of 5: homoserine kinase (EC 2.7.1.39). Genes: thrB (EWH70_27705, A0A4Q7J0L4)
  L-homoserine + ATP = O-phospho-L-homoserine + ADP + H(+) [RHEA:13985]
Step 5 of 5: threonine synthase (EC 4.2.3.1). Genes: EWH70_27700 (A0A4Q7J0K8)
  O-phospho-L-homoserine + H2O = L-threonine + phosphate [RHEA:10840]

Pathway: L-threonine biosynthesis (amino-acid biosynthesis) in Amycolatopsis suaedae.
